Alanine and aspartate metabolism in Atopobium vaginae CMW7778A
Subsystem of AGORA2 Atopobium vaginae CMW7778A, a genome-scale metabolic model of Atopobium vaginae CMW7778A, version 2.01. It holds 5 reactions and 5 genes.

reaction | equation | compartment | EC | gene rule | PMID
Alanine Racemase | L-alanine <-> D-alanine | cytosol | 5.1.1.1 | HMPREF3232_RS01600 | -
D-alanine--D-alanine ligase (EC 6.3.2.4) | 2 D-alanine + ATP -> ADP + D-Alanyl-D-alanine + H+ + phosphate | cytosol | 6.3.2.4 | - | -
asparagine synthetase | L-aspartate + ATP + Ammonium -> AMP + L-asparagine + H+ + Diphosphate | cytosol | 6.3.1.1 | HMPREF3232_RS01245 | -
Aspartate Transaminase | 2-Oxoglutarate + L-aspartate <-> L-glutamate + Oxaloacetate | cytosol | 2.6.1.1 | HMPREF3232_RS01565 or HMPREF3232_RS05020 or HMPREF3232_RS04250 | -
Aspartate ammonia-lyase (EC 4.3.1.1) | L-aspartate <-> Fumarate + Ammonium | cytosol | 4.3.1.1 | - | -